Galactose metabolism in Acinetobacter baylyi ADP1

Class: Carbohydrate metabolism. Proteins placed by automatic annotation (unreviewed entries).

Member: UDP-glucose 4-epimerase (EC 5.1.3.2). Genes: galE (ACIAD0102, Q6FFS7)
  UDP-alpha-D-glucose = UDP-alpha-D-galactose [RHEA:22168]
